Thiosulfate disproportionation III (rhodanese)

Organism: Galdieria sulphuraria
Source: Plant Reactome R-GSU-1119581; GO: sulfur compound metabolic process (GO:0006790)

Inferred computationally, by protein orthology, from the curated rice pathway; names of forms and residue numbers follow that pathway's proteins.

Part of: Inorganic nutrients metabolism

Steps:

Reaction 1: thiosulfate+hydrogen cyanide->sulfite+thiocyanate
Inputs: HCN + thiosulfate
Outputs: H2SO3 + thiocyanate
Location: cytosol
Enzyme or catalyst: Gasu_60440, thiosulfate-cyanide sulfurtransferase activity (EC 2.8.1.1)
Where:
  HCN = hydrogen cyanide
  H2SO3 = sulfurous acid

Members (1): Gasu_60440